MapMan bin: RNA biosynthesis > transcriptional regulation > bZIP  transcription factor superfamily > TGA transcription factor activity > transcriptional co-activator (BOP)
Species: Anthoceros agrestis
Database: MapMan bin assignment (PLAZA 5.0)
Identifier: 15.5.4.4.2
Parent bin: RNA biosynthesis > transcriptional regulation > bZIP  transcription factor superfamily > TGA transcription factor activity

Genes assigned to this bin (1):
- AagrBONN_evm.TU.Sc2ySwM_344.1895
